5-phospho-alpha-D-ribose 1-diphosphate biosynthesis in Planctopirus ephydatiae

Class: Metabolic intermediate biosynthesis. Proteins placed by automatic annotation (unreviewed entries).

Sub-pathway: 5-phospho-alpha-D-ribose 1-diphosphate from D-ribose 5-phosphate (route I)
Step 1 of 1: ribose-phosphate diphosphokinase (EC 2.7.6.1). Genes: prs_1 (Spb1_06860, A0A518GJW7)
  D-ribose 5-phosphate + ATP = 5-phospho-alpha-D-ribose 1-diphosphate + AMP + H(+) [RHEA:15609]
